Ncor1
Organism: Rattus norvegicus (translated from human by orthology)
Identifier: A0A8I6AMG4

Regulation collected from pathway and interaction resources:
1. A0A0G2JSI8 activates Ncor1 [BioGRID, HINT, HPRD, Lit-BM-17, NetPath, SPIKE, Wang; PMID 11971970, 20974212, 12089345, 14593076, 15256534, 15598662, 23518348, 16469706, 16914745, 20812024, 16713569]
2. A0A8I6A306 activates Ncor1 [HINT, SIGNOR, SPIKE; PMID 15175761, 18829436, 22395773, 16713569]
3. Spen activates Ncor1 [BioGRID, Cui2007, HINT, HPRD, SPIKE, Wang; PMID 12897056, 11331609, 16713569]
4. Akt1 (RAC-alpha serine/threonine-protein kinase) inhibits Ncor1 [PhosphoSite, SIGNOR, iPTMnet, phosphoELM; PMID 23940660]
5. Csnk2a1 (Casein kinase II subunit alpha) acts on Ncor1 [PhosphoSite, iPTMnet; PMID 22675025]
6. Ppp1ca (Serine/threonine-protein phosphatase PP1-alpha catalytic subunit) acts on Ncor1 [DEPOD; PMID 12410313]
7. Ppp1cb (Serine/threonine-protein phosphatase PP1-beta catalytic subunit) acts on Ncor1 [DEPOD; PMID 12410313]
8. Ppp1cc (Serine/threonine-protein phosphatase PP1-gamma catalytic subunit) acts on Ncor1 [DEPOD; PMID 12410313]
9. Prkaca acts on Ncor1 [PhosphoSite, iPTMnet; PMID 23129261]
10. Signalling regulators without a cited paper, each acts on Ncor1: Erbb2 [PhosphoPoint]; Prkca [PhosphoSite, iPTMnet]
11. A0A0G2JSI8 induces transcription of Ncor1 [ExTRI, HTRIdb, JASPAR, RegNetwork, TRED, DoRothEA confidence C; PMID 19351840, 20610535]
12. Rela induces transcription of Ncor1 [ExTRI, TRRUST, DoRothEA confidence D; PMID 11884528, 17876798]
13. A6KC47 induces transcription of Ncor1 [TRRUST, DoRothEA confidence D; PMID 23098689]
14. Nfkb1 induces transcription of Ncor1 [TRRUST, DoRothEA confidence D; PMID 17876798]
15. Binding partners, no direction known: A0A8I5ZP60 [HINT, Lit-BM-17; PMID 14985122, 20467437]; A0A8I5ZRK7 [ELM, LMPID; PMID 17560331, 23372760]; A0A8I5ZS13 [HINT, SPIKE, Wang; PMID 11466315, 23752268, 12590135]; A0A8I5ZWH2 [HPRD, SPIKE; PMID 12634383, 16713569]; A0A8I5ZY95 [HINT, Lit-BM-17, Wang; PMID 14761981, 20195357]; A6HIU8 [DIP, HINT, HPRD, IntAct, LMPID, SPIKE; PMID 20581824, 36414641, 8948627, 9482666, 15604093, 16713569]; A6IHE1 [HINT, HPRD; PMID 12628926, 21258344, 11931768]; A6JMJ5 [BioGRID, HINT, HPRD, SPIKE; PMID 36786995, 14527417, 16713569]; A6JUS1 [Cui2007, HPRD, NetPath, SPIKE, Wang; PMID 11486045, 16713569]; A6KB55 [HPRD, Lit-BM-17, SPIKE; PMID 12890497, 16713569]; A6KC47 [HINT, Lit-BM-17; PMID 10877839, 11124027, 12460926, 19098224, 9878542]; A6KCU0 [Lit-BM-17, SPIKE; PMID 10336495, 9531570]; A6KMK2 [HPRD, SPIKE; PMID 11748154, 16713569]; Atxn1 [HPRD, SPIKE; PMID 16713569]; Cbfa2t2 [HPRD, SPIKE; PMID 10675041, 16713569]; D3ZGG0 [BioGRID, HINT, HPRD, Lit-BM-17; PMID 14985366, 25572392, 11903058, 15336696, 17242407, 19211732, 7566114, 9121466, 12799135, 16464943]; Dhx30 [HPRD, SPIKE; PMID 17255935]; Etv6 [BioGRID, Lit-BM-17; PMID 11439334, 11001911]; Gps2 [HINT, HPRD; PMID 11931768, 12628926, 33961781]; Hdac4 [HINT, Lit-BM-17, SPIKE, Wang; PMID 10640275, 10860984, 11804585, 17956988, 23752268, 16713569]; Hdac5 [HINT, HPRD, SPIKE, Wang; PMID 10640275, 10860984, 23752268, 16713569]; Hdac9 [HPRD, SPIKE, Wang; PMID 11466315, 12590135, 16713569]; Mecp2 [HPRD, SPIKE; PMID 11441023, 16713569]; Ncor2 [Cui2007, Lit-BM-17, SPIKE, Wang; PMID 11013263, 16033423]; Nelfe [HPRD, SPIKE; PMID 14667819, 16713569]; Nr1d2 [HINT, HPRD, SPIKE; PMID 33571111, 9611234, 8948627, 9482666, 16713569]; Nr1h2 [HINT, HPRD, Lit-BM-17; PMID 12663743, 26120082, 15604093]; Nr1h3 [HINT, HPRD, IntAct, Lit-BM-17; PMID 12663743, 26120082, 33961781, 15604093]; Nr2e3 [HPRD, SPIKE; PMID 17255935]; Nr3c1 [BioGRID, HINT, HPRD, LMPID, Lit-BM-17, SPIKE; PMID 12569182, 12011091, 15016838, 19913032, 15870285, 16713569]
16. Binding partners, no direction known: Nr6a1 [HINT, HPRD, SPIKE; PMID 10940306, 17416745, 16713569]; Pdcd2 [HPRD, SPIKE; PMID 12149646, 16713569]; Phb1 [HPRD, SPIKE; PMID 12466959, 16713569]; Phb1l2 [HPRD, SPIKE; PMID 12466959, 16713569]; Ppard [HINT, HPRD, Lit-BM-17; PMID 11867749, 11903058, 15001550, 21775429]; Ptma [HPRD, SPIKE; PMID 12634383, 16713569]; Rara [DIP, HINT, HPRD, IntAct, LMPID, Lit-BM-17, SPIKE; PMID 20543827, 10336495, 10882117, 15336696, 16606617, 25303530, 7566114, 9121466, 9486655, 9531570, 15604093, 21988832, 19913032, 16469706, 18978041, 16713569]; Rbbp7 [SPIKE, Wang; PMID 17255935]; Runx1t1 [BioGRID, DIP, ELM, HINT, HPRD, IntAct, LMPID, Lit-BM-17, SPIKE; PMID 17572682, 18952841, 17560331, 23372760, 10882117, 11113190, 15109542, 9819405, 11533236, 15333839, 16227606, 12874834, 16713569]; Rxra [BioGRID, HINT; PMID 15116119, 11124027, 11903058]; Sap30 [HPRD, SPIKE, Wang; PMID 9702189, 16713569]; Sin3a [KEGG, SPIKE, Wang; PMID 16713569]; Ski [HINT, HPRD, IntAct, SPIKE, Wang; PMID 10049357, 11430826, 14525983, 17145710]; Skil [HINT, HPRD, Lit-BM-17, SPIKE; PMID 10049357, 15231748, 12764135, 16713569]; Sp1 [HPRD, Lit-BM-17; PMID 15878880]; Tbl1x [HINT, HPRD, SPIKE; PMID 10809664, 10944117, 11931768, 12628926, 16713569]; Thra [BioGRID, HINT, HPRD, Lit-BM-17; PMID 15131262, 17242407, 7566114, 9804773, 9849963, 15604093, 11889044]; Trim28 [SPIKE, Wang; PMID 11013263]; Zbtb16 [HINT, HPRD, SPIKE; PMID 11865059, 16024608, 9531570, 16713569]; Zmynd11 [HPRD, SPIKE; PMID 10734313, 16713569]